L-phenylalanine degradation in Pseudoalteromonas translucida TAC125

Class: Amino-acid degradation. Proteins placed by automatic annotation (unreviewed entries).

Sub-pathway: acetoacetate and fumarate from L-phenylalanine
Step 1 of 6: phenylalanine 4-monooxygenase (EC 1.14.16.1). Genes: phhA (PSHAa2043, Q3IIZ2)
  (6R)-L-erythro-5,6,7,8-tetrahydrobiopterin + L-phenylalanine + O2 = (4aS,6R)-4a-hydroxy-L-erythro-5,6,7,8-tetrahydrobiopterin + L-tyrosine [RHEA:20273]

Not placed at a step:
Other members. Genes: faH (PSHAa2169, Q3IET3)
